Clusters of the STRING functional association network
Organism: Xenopus tropicalis

TATA-box binding protein, and Negative cofactor 2 complex: tbpl2, drap1, tbp, BTAF1, tbpl1, dr1
Mixed, incl. Eukaryotic translation initiation factor 4F complex, and C-terminal domain of Poly(A)-binding protein. Present also in Drosophila hyperplastics discs protein.: eif4e, pabpc1, eif4g2, eif4a1, EIF4G1, eif4b, iqsec2, eif4g3, paip1, eif4a2, pabpc4, eif4e1b
Eukaryotic translation initiation factor 4F complex, and Domain at the C-termini of GCD6, eIF-2B epsilon, eIF-4 gamma and eIF-5: eif4e, eif4g2, EIF4G1, eif4g3, eif4a2, eif4e1b
RNA polymerase II, core complex, and Transcription elongation from RNA polymerase II promoter: slc35f6, supt5h, paf1, supt4h1, SUPT6H, LOC101732780, polr2d-2, polr2g, polr2e, kcnab3, polr2c, ctdnep1, ppp3cb-2, polr2j, ctr9, ssrp1, plod1-2, polr2k, eepd1, fancg-2, ENSXETP00000031588, polr2l.2, ENSXETP00000034802, cdc73, tceanc, tcea1, elof1, srbd1, polr2f, iws1, polr2l.1, polr2b, polr2i, CINP, LEO1, rtf1
RNA polymerase II, core complex, and Transcription elongation from RNA polymerase II promoter: slc35f6, supt5h, paf1, supt4h1, SUPT6H, LOC101732780, polr2d-2, polr2g, polr2e, polr2c, ctdnep1, ppp3cb-2, polr2j, ctr9, ssrp1, plod1-2, polr2k, fancg-2, ENSXETP00000031588, polr2l.2, cdc73, tcea1, elof1, polr2f, iws1, polr2l.1, polr2b, polr2i, CINP, LEO1, rtf1
RNA polymerase II, core complex, and Transcription elongation from RNA polymerase II promoter: supt5h, paf1, supt4h1, SUPT6H, polr2d-2, polr2g, polr2e, polr2c, ctdnep1, ppp3cb-2, polr2j, ctr9, ssrp1, plod1-2, polr2k, fancg-2, polr2l.2, cdc73, tcea1, polr2f, iws1, polr2l.1, polr2b, polr2i, LEO1, rtf1
RNA polymerase II, core complex, and Cdc73/Paf1 complex: supt5h, paf1, supt4h1, polr2d-2, polr2g, polr2e, polr2c, ctdnep1, polr2j, ctr9, ssrp1, polr2k, fancg-2, polr2l.2, cdc73, polr2f, polr2l.1, polr2b, polr2i, LEO1, rtf1
RNA polymerase II, core complex: supt5h, supt4h1, polr2d-2, polr2g, polr2e, polr2c, ctdnep1, polr2j, polr2k, polr2f, polr2b, polr2i
RNA polymerase II, core complex: polr2d-2, polr2g, polr2e, polr2c, polr2k, polr2f, polr2b
Cdc73/Paf1 complex: paf1, ctr9, cdc73, LEO1, rtf1
RNA polymerase, and Transcription factor TFIIIB complex: polr3g, Maf1, polr3f, polr3gl, brf1, polr3e, polr1e, crcp, polr3d, polr3h, POLR1C, polr3c, polr3k, polr3b, POLR1B, POLR1A, polr2h, cd3eap, polr1d.2, brf2, bdp1, twistnb, polr3a, RRN3, ZNRD1
RNA polymerase III complex, and Transcription factor TFIIIB complex: polr3g, polr3f, polr3gl, brf1, polr3e, crcp, polr3d, polr3h, POLR1C, polr3c, polr3k, polr3b, brf2, bdp1, polr3a
RNA polymerase III complex: polr3f, polr3e, crcp, polr3d, polr3h, POLR1C, polr3c, polr3k, polr3b, polr3a
RNA polymerase III complex: polr3d, POLR1C, polr3k, polr3b, polr3a
RNA polymerase III complex: polr3f, polr3e, crcp, polr3h, polr3c
RNA polymerase I complex: polr1e, POLR1B, POLR1A, cd3eap, twistnb
C-terminal domain of Poly(A)-binding protein. Present also in Drosophila hyperplastics discs protein., and MIF4G domain: pabpc1, eif4a1, iqsec2, paip1, pabpc4
PPIC-type PPIASE domain, and dsRNA-gated channel SID-1: pin4, pin1, PHF3, SIDT2, LOC100494164
SET (Su(var)3-9, Enhancer-of-zeste, Trithorax) domain, and AAA domain: smyd3, smyd5, helz, smyd4, smyd1, prdm4, nkx2-8
Mixed, incl. Histone deacetylase complex, and Presynaptic active zone cytoplasmic component: HDAC4, LOC100496389, RCOR3, hdac5, CHD3, kdm1a, nckap5l, znf516, ENSXETP00000011677, LOC101734985, rcor2, mbd3, mta1, hmg20a, camk4, znf217, ENSXETP00000019751, zmym2, hdac2, cdk2ap1, mtfr2, mta2, trio, ncor2, gatad2a, PHF21A, ZMYM3, aire, GATAD2B, CIR1, PHF21B, chd4, TRPS1, mbd2, ADNP, CTBP2, zeb1, ctdsp2, cdk2ap2, REST, LOC101733299, rcor1, ctbp2l, phf14, ctbp1, hmg20b, hdac1
Mixed, incl. Histone deacetylase complex, and Presynaptic active zone cytoplasmic component: RCOR3, CHD3, kdm1a, nckap5l, znf516, ENSXETP00000011677, LOC101734985, rcor2, mbd3, mta1, hmg20a, znf217, ENSXETP00000019751, zmym2, hdac2, cdk2ap1, mta2, trio, ncor2, gatad2a, PHF21A, ZMYM3, aire, GATAD2B, CIR1, PHF21B, chd4, mbd2, ADNP, CTBP2, zeb1, ctdsp2, cdk2ap2, REST, LOC101733299, rcor1, ctbp2l, phf14, ctbp1, hmg20b, hdac1
Mixed, incl. Presynaptic active zone cytoplasmic component, and The ELM2 (Egl-27 and MTA1 homology 2) domain is a small domain of unknown function. It is found in the MTA1 protein that is part of the NuRD complex PUBMED:10226007. The domain is usually found to the N terminus of a myb-like DNA binding domain SANT ...: RCOR3, kdm1a, nckap5l, znf516, ENSXETP00000011677, rcor2, hmg20a, znf217, zmym2, hdac2, ncor2, PHF21A, ZMYM3, CIR1, CTBP2, zeb1, rcor1, ctbp2l, phf14, ctbp1, hmg20b, hdac1
Mixed, incl. D-isomer specific 2-hydroxyacid dehydrogenase, NAD binding domain, and The ELM2 (Egl-27 and MTA1 homology 2) domain is a small domain of unknown function. It is found in the MTA1 protein that is part of the NuRD complex PUBMED:10226007. The domain is usually found to the N terminus of a myb-like DNA binding domain SANT ...: RCOR3, kdm1a, znf516, rcor2, znf217, zmym2, hdac2, ncor2, PHF21A, CIR1, CTBP2, rcor1, ctbp2l, ctbp1, hmg20b, hdac1
Mixed, incl. Histone H3-di/monomethyl-lysine-4 FAD-dependent demethylase activity, and Histone H4 deacetylation: kdm1a, znf217, PHF21A, rcor1, hmg20b
D-isomer specific 2-hydroxyacid dehydrogenase, NAD binding domain, and Protein decrotonylase activity: znf516, hdac2, ncor2, CIR1, CTBP2, ctbp2l, ctbp1, hdac1
NuRD complex, and Cyclin-dependent kinase 2-associated protein: CHD3, mbd3, mta1, ENSXETP00000019751, cdk2ap1, mta2, trio, gatad2a, aire, GATAD2B, PHF21B, chd4, mbd2, ADNP, cdk2ap2, LOC101733299
NuRD complex, and Cyclin-dependent kinase 2-associated protein: mbd3, mta1, cdk2ap1, mta2, gatad2a, GATAD2B, chd4, mbd2, cdk2ap2, LOC101733299
GATA zinc finger, and MTA R1 domain: mbd3, mta1, gatad2a, GATAD2B, cdk2ap2
Mixed, incl. Glutamine rich N terminal domain of histone deacetylase 4, and Mitochondrial fission regulator: HDAC4, LOC100496389, hdac5, camk4, mtfr2, TRPS1
Mixed, incl. SWI/SNF complex, and SSXT protein (N-terminal region): dpf3, smarcd1, ss18l1, ARID1B, ARID2, ophn1, ss18l2, brd9, arid3b, phf10, ARID1A, CLIP2, GTF2IRD1, dpf2, smco1, brd7, SMARCC1, PAPLN, dlgap3-2, bcl7c, ENSXETP00000017000, gatad1, bcl7a, wdr53, LOC108647709, SMARCA4, smarce1, csrp3-2, trim37, slc25a20l-2, bcl7b, smarcd3, BICRAL, smarcb1, BAZ1B, nectin1l2.2, tufm, nhsl1, dpf1, ENSXETP00000035322, arid3a, shisa1.1, smarcd2, PBRM1, spock2, SMARCC2, nlgn3-2, galnt6.1, shprh, phtf2, ss18, smarca2
Mixed, incl. SWI/SNF complex, and SSXT protein (N-terminal region): dpf3, smarcd1, ss18l1, ARID1B, ARID2, ophn1, ss18l2, brd9, arid3b, phf10, ARID1A, CLIP2, dpf2, brd7, SMARCC1, PAPLN, dlgap3-2, bcl7c, ENSXETP00000017000, gatad1, bcl7a, LOC108647709, SMARCA4, smarce1, csrp3-2, slc25a20l-2, smarcd3, BICRAL, smarcb1, nectin1l2.2, tufm, nhsl1, dpf1, ENSXETP00000035322, arid3a, shisa1.1, smarcd2, PBRM1, spock2, SMARCC2, nlgn3-2, galnt6.1, shprh, phtf2, ss18, smarca2
Mixed, incl. SWI/SNF complex, and SSXT protein (N-terminal region): smarcd1, ss18l1, ARID1B, ARID2, ss18l2, brd9, arid3b, phf10, ARID1A, CLIP2, dpf2, brd7, SMARCC1, bcl7c, ENSXETP00000017000, bcl7a, LOC108647709, SMARCA4, smarce1, csrp3-2, slc25a20l-2, smarcd3, BICRAL, smarcb1, nectin1l2.2, tufm, dpf1, ENSXETP00000035322, arid3a, shisa1.1, smarcd2, PBRM1, spock2, SMARCC2, galnt6.1, shprh, phtf2, ss18, smarca2
SWI/SNF complex, and SSXT protein (N-terminal region): smarcd1, ss18l1, ARID1B, ARID2, ss18l2, brd9, phf10, ARID1A, dpf2, brd7, SMARCC1, bcl7c, ENSXETP00000017000, bcl7a, SMARCA4, smarce1, csrp3-2, smarcd3, BICRAL, smarcb1, nectin1l2.2, tufm, ENSXETP00000035322, shisa1.1, smarcd2, PBRM1, spock2, SMARCC2, ss18, smarca2
SWI/SNF complex, and Domain of unknown function (DUF3512): smarcd1, ss18l1, ARID1B, ARID2, brd9, phf10, ARID1A, dpf2, brd7, SMARCC1, bcl7c, ENSXETP00000017000, bcl7a, SMARCA4, smarce1, csrp3-2, smarcd3, BICRAL, smarcb1, nectin1l2.2, smarcd2, PBRM1, SMARCC2, ss18, smarca2
SWI/SNF complex, and Domain of unknown function (DUF3512): smarcd1, ss18l1, ARID1B, ARID2, brd9, phf10, ARID1A, brd7, SMARCC1, bcl7c, ENSXETP00000017000, bcl7a, SMARCA4, smarce1, smarcd3, smarcb1, smarcd2, PBRM1, SMARCC2, smarca2
npBAF complex, and Domain of unknown function (DUF3512): smarcd1, ARID2, brd9, phf10, ARID1A, brd7, SMARCC1, SMARCA4, smarce1, smarcd3, smarcb1, smarcd2, PBRM1, SMARCC2, smarca2
npBAF complex, and Domain of unknown function (DUF3512): smarcd1, ARID2, phf10, brd7, SMARCC1, SMARCA4, smarce1, smarcb1, smarcd2, PBRM1
npBAF complex, and Coronary artery morphogenesis: ARID2, phf10, smarce1, smarcb1, PBRM1
tRNA aminoacylation, and Amidase activity: gars1, eef1e1, yars2, mtrf1, ulk1-2, PTRH1, tars1, sars1, lars2, faah2, lrch4, ola1, WARS2, alyref, qrsl1, FARS2, lars1, gatc, tars2, farsb, hars2, gatb, NARS2, hemk1, CARS2, mars1, iars1, aimp1, sars2, aars1, yars1, cars1, SMIM36, rars1, RARS2, MARS2, cldn12, ENSXETP00000033805, lrrc47, fdxacb1, n6amt1, NARS1, hars, ubxn2a-2, aimp2, ears2, farsa, iars2, mtrf1l, QARS1, kars1, pars2, DARS2, wars1, dars1, eprs1, tada3-2, faah.2, ENSXETP00000054447, tars3
Mixed, incl. REKLES domain, and Regulation of myoblast proliferation: arid3b, LOC108647709, slc25a20l-2, arid3a, shprh, phtf2
